A KEGG organism pathway
Organism: Pseudoalteromonas rubra (Prokaryotes > Bacteria > other Gammaproteobacteria > Pseudoalteromonas)
Derived from the reference map by orthology, which does not show that the pathway is active here.

Reactions
* Homogentisate => 4-Maleylacetoacetate. Homogentisate + Oxygen <=> 4-Maleylacetoacetate (R02519, EC 1.13.11.5). Catalysed by homogentisate 1,2-dioxygenase: AT705_21535.
* 4-Maleylacetoacetate <=> 4-Fumarylacetoacetate (R03181, EC 5.2.1.2). Catalysed by maleylacetoacetate isomerase: AT705_21530.
* 4-Fumarylacetoacetate => Fumarate + Acetoacetate. Acetoacetate + Fumarate <=> 4-Fumarylacetoacetate + H2O (R01364, EC 3.7.1.2). Catalysed by fumarylacetoacetase: AT705_18215.

The pathway described above: Styrene degradation - Pseudoalteromonas rubra
KEGG pathway prr00643
Class: Metabolism > Xenobiotics biodegradation and metabolism
